EMBL GEMs Calderihabitans maritimus KKC1: Exchange and demand reactions
Organism: Calderihabitans maritimus KKC1
133 reactions.

Boundary reactions, extracellular space, both ways: H2O; Meso-2,6-Diaminoheptanedioate; H+; 2-Phosphoglycolate; L-Leucine; 3-Methylbutanoic acid; 4-Aminobenzoate; 4-Hydroxybenzoate; L-Alanine; Chloride; L-alanine-D-glutamate-meso-2,6-diaminoheptanedioate-D-alanine; 5-Methylthio-D-ribose; Acetoacetate; Acetaldehyde; Acetate; Choline; Phosphate; Ammonium; Adenine; D-Alanyl-D-alanine; D-Alanine; Glycine; L-Threonine; L-Arginine; Cys-Gly; N-Acetyl-D-glucosamine(anhydrous)N-Acetylmuramic acid; Fe3+; L-Lysine; L-Aspartate; Arsenite; Arsenate; Potassium; L-Proline; Methanol; Butanesulfonate; Butyrate (n-C4:0); Calcium; 1,5-Diaminopentane; Catechol; Citrate; L-Citrulline; Magnesium; Mn2+; Co2+; Zinc; Succinate; Formate; CO2; Carbon monoxide; L-Carnitine; Cu2+; O2; L-Cystathionine; L-Glutamate; Decanoate (n-C10:0); Deoxycytidine; D-Lactate; D-Serine; D-Galacturonate; Hexadecanoate (n-C16:0); Octadecenoate (n-C18:1); Ethanesulfonate; Ethanol; H2; Fe2+; D-Fructose; L-Fucose; Glycerophosphoglycerol; Galactitol; D-Gluconate; D Gluconate; D-Glucuronate; Glycerol 3-phosphate; Glycine betaine; Glycolate; Glycerol; Guanine; Hydrogen sulfide; 3-hydroxycinnamic acid; Protoheme; 4-Hydroxyphenylacetate; Hypoxanthine; Indole 3 acetaldehyde; L-Isoleucine; Myo-Inositol; Isethionic acid; D-Mannose; Two linked disacharide pentapeptide murein units (uncrosslinked, middle of chain); Two disacharide linked murein units, pentapeptide crosslinked tetrapeptide (A2pm->D-ala) (middle of chain); Two disacharide linked murein units, pentapeptide corsslinked tripeptide (A2pm->A2pm) (middle of chain); Three linked disacharide pentapeptide murein units (uncrosslinked, middle of chain); Three disacharide linked murein units (pentapeptide crosslinked tetrapeptide (A2pm->D-ala) tetrapeptide corsslinked tetrapeptide (A2pm->D-ala)) (middle of chain); Two disacharide linked murein units, tetrapeptide corsslinked tetrapeptide (A2pm->D-ala) (middle of chain); Three disacharide linked murein units (tetrapeptide crosslinked tetrapeptide (A2pm->D-ala) & tetrapeptide corsslinked tetrapeptide (A2pm->D-ala)) (middle of chain); Two linked disacharide pentapeptide and tetrapeptide murein units (uncrosslinked, middle of chain); Two linked disacharide tetrapeptide murein units (uncrosslinked, middle of chain); Two linked disacharide tetrapeptide and tripeptide murein units (uncrosslinked, middle of chain); Two linked disacharide pentapeptide and tripeptide murein units (uncrosslinked, middle of chain); L-Methionine; Molybdate; Undecaprenyl-diphospho-N-acetylmuramoyl-(N-acetylglucosamine)-L-ala-D-glu-meso-2,6-diaminopimeloyl-D-ala-D-ala; Undecaprenyl diphosphate; Methanesulfonate; Nitrogen; Nitrite; Nitrate; Nitric oxide; Undecaprenyl diphosphate galactose-rhamnose-mannose-abequose-acetyl; Octanoate (n-C8:0); Phenylacetic acid; (R)-Pantothenate; Propionate (n-C3:0); 1-Propanol; Pyruvate; Sulfate; L-Valine; Raffinose; Spermidine; D-Sorbitol; Sulfur; Sucrose; Sulfoacetate; Thymidine; Thymine; Toluene; Tetradecenoate (n-C14:1); Undecaprenyl phosphate.
Boundary reactions, cytosol, leaves the system: 2-Octaprenyl-6-hydroxyphenol; P-Cresol; 4-Hydroxy-benzyl alcohol; 5'-deoxyribose; Bis-molybdopterin guanine dinucleotide; Siroheme.